Organism: Mus musculus
Source: Rat Genome Database disease ontology annotations
Evidence codes: ISO sequence orthology

Genes annotated directly (10):
- Ahr (aryl-hydrocarbon receptor): ISO from CTD PMID:19934163
- Bmp7 (bone morphogenetic protein 7): ISO from CTD PMID:17513972
- Col2a1 (collagen, type II, alpha 1): ISO from CTD PMID:27028940
- Cxcl2 (C-X-C motif chemokine ligand 2): ISO from CTD PMID:21507677
- Cyp19a1 (cytochrome P450, family 19, subfamily a, polypeptide 1): ISO from CTD PMID:11985600
- Ghrl (ghrelin): ISO from CTD PMID:29477364
- Pth (parathyroid hormone): ISO from CTD PMID:9881647
- Pthlh (parathyroid hormone-like peptide): ISO from CTD PMID:16769263
- Tnfrsf11b (tumor necrosis factor receptor superfamily, member 11b (osteoprotegerin)): ISO from CTD PMID:15845617
- Tnfsf11 (tumor necrosis factor (ligand) superfamily, member 11): ISO from CTD PMID:26319416

Further genes annotated to more specific terms (193):
Abl1, Ace, Ace2, Acp5, Actg1, Adcy5, Ager, Agtr1a, Agtr2, Alpl, Antxr2, Anxa2, Ar, Arvcf, Asxl3, Atic, Atm, Atp1a3, Atp4b, Banf1, Bax, Bcl2, Bglap, Bmp15, Bmp2,
Bmp4, Ca2, Calcr, Cap1, Cat, Ccr2, Cct2, Cftr, Chd5, Ciita, Clec11a, Col1a1, Col1a2, Copb2, Ctnnb1, Ctsc, Ctsk, Cxcl3, Cxcr4, Cyp17a1, Cyp24a1, Daam2, Ddr2, Dspp, Eno1,
Ercc1, Esr1, Esr2, Esrra, Fbn1, Fdps, Fga, Fgb, Fgf23, Foxg1, Gapdh, Gc, Gh, Ghr, Golm1, Gorab, Gpc6, Gpd2, Gpx1, Gsn, Gsr, Gstp1, Hfe, Hif1a, Ibsp,
Id4, Idh2, Ifih1, Ifngr1, Igf1, Igf1r, Igf2, Igfbp3, Il10, Il1a, Il1b, Il1rn, Il6, Il6ra, Il7, Irak3, Irs1, Irs2, Itgav, Kif22, Kif5b, Kl, Lemd3, Lep, Lepr,
Lig4, Lmna, Lpcat2, Lrp5, Ltf, Ly6a, Mafb, Mapk14, Mas1, Mcm8, Mcm9, Mettl3, Mgll, Mill1, Mir152, Mir2861, Mmp14, Mmp2, Mmp7, Mmp9, Mtnr1a, Myc, Myo1e, Nfatc1, Nherf1,
Nog, Notch2, Nrip1, Ofd1, Oscar, Oxct1, P4hb, Park7, Parp1, Pcna, Pdgfrb, Pdlim4, Pgls, Phgdh, Pkd1, Pkm, Plek, Pls3, Pnp2, Pomc, Pparg, Prdx3, Psma2, Psma5, Ptger4,
Ptk2b, Rab7b, Ren1, Rigi, Rit1, Rsu1, Runx2, Ryr1, Satb2, Scn2a, Scn9a, Serpinf1, Sh3bp2, Sirt1, Slc34a1, Slc34a3, Slc5a2, Slc6a14, Smad4, Sod2, Sorbs1, Spop, Spp1, Src, Tbx15,
Terc, Tgfb1, Tln1, Tnf, Tnfrsf11a, Tnfrsf1b, Tpi1, Tpm4, Tuba1b, Tuba1c, U2af1, Vcl, Vdr, Vtn, Wdr1, Wnt1, Zdhhc13, Zmpste24

Disease: bone resorption disease
A bone remodeling disease that results in an abnormal decrease of bone density or mass.
Identifier: DOID:0080011
Synonyms: Bone Resorption; Bone Resorptions; Osteoclastic Bone Loss; Osteoclastic Bone Losses
Parent terms: is a bone disease; is a bone remodeling disease
Child terms with annotated genes: cherubism (2); osteoporosis (166); Alveolar Bone Loss (23); Osteolysis (26)
